A KEGG organism pathway
Organism: Pseudoxanthomonas mexicana (Prokaryotes > Bacteria > other Gammaproteobacteria > Pseudoxanthomonas)
Derived from the reference map by orthology, which does not show that the pathway is active here.

## Reaction sequence 1
1) Sulfate <=> Adenylyl sulfate. ATP + Sulfate <=> Diphosphate + Adenylyl sulfate (R00529, EC 2.7.7.4). Catalysed by bifunctional enzyme CysN/CysC: cysN (H4W19_09630); sulfate adenylyltransferase subunit 2: cysD (H4W19_09635).
2) Adenylyl sulfate => 3'-Phosphoadenylyl sulfate. ATP + Adenylyl sulfate <=> ADP + 3'-Phosphoadenylyl sulfate (R00509, EC 2.7.1.25). Catalysed by bifunctional enzyme CysN/CysC: cysN.
3) 3'-Phosphoadenylyl sulfate => Sulfite. Thioredoxin + 3'-Phosphoadenylyl sulfate <=> Thioredoxin disulfide + Sulfite + Adenosine 3',5'-bisphosphate (R02021, EC 1.8.4.8). Catalysed by phosphoadenosine phosphosulfate reductase: H4W19_09650.
4) Sulfite <=> Hydrogen sulfide. Hydrogen sulfide + 3 NADP+ + 3 H2O <=> Sulfite + 3 NADPH + 3 H+ (R00858, EC 1.8.1.2). Catalysed by sulfite reductase (NADPH) flavoprotein alpha-component: H4W19_08800, H4W19_09640; sulfite reductase (NADPH) hemoprotein beta-component: cysI (H4W19_09645).

## Further reactions
  3-(Methylthio)propanoyl-CoA => 3-(Methylthio)acryloyl-CoA. 3-(Methylthio)propanoyl-CoA + Acceptor <=> 3-(Methylthio)acryloyl-CoA + Reduced acceptor (R11130, EC 1.3.99.41). Catalysed by 3-(methylsulfanyl)propanoyl-CoA dehydrogenase: H4W19_08270.
  O-Acetyl-L-serine + Hydrogen sulfide => L-Cysteine. O-Acetyl-L-serine + Hydrogen sulfide <=> L-Cysteine + Acetate (R00897, EC 2.5.1.47). Catalysed by cysteine synthase: cysK (H4W19_09700), H4W19_17205.
  3'-Phosphoadenylyl sulfate => Adenylyl sulfate. 3'-Phosphoadenylyl sulfate + H2O <=> Adenylyl sulfate + Orthophosphate (R00508, EC 3.1.3.7). Catalysed by 3'(2'), 5'-bisphosphate nucleotidase: cysQ (H4W19_17345).
  O-Succinyl-L-homoserine + Hydrogen sulfide => Succinate + L-Homocysteine. O-Succinyl-L-homoserine + Hydrogen sulfide <=> L-Homocysteine + Succinate (R01288, EC 2.5.1.48). Catalysed by cystathionine gamma-synthase: H4W19_09180.
  Hydrogen sulfide => Polysulfide. n Hydrogen sulfide + n Quinone <=> Polysulfide + n Hydroquinone (R10152, EC 1.8.5.4). Catalysed by sulfide:quinone oxidoreductase: H4W19_02210.
  Thiosulfate => Sulfite. Thiosulfate + Cyanide ion <=> Sulfite + Thiocyanate (R01931, EC 2.8.1.1). Catalysed by thiosulfate/3-mercaptopyruvate sulfurtransferase: H4W19_07575.
  L-Homoserine => O-Succinyl-L-homoserine. Succinyl-CoA + L-Homoserine <=> CoA + O-Succinyl-L-homoserine (R01777, EC 2.3.1.46). Catalysed by homoserine O-acetyltransferase/O-succinyltransferase: H4W19_06405, H4W19_09185.

## Other genes on the map
  H4W19_18250: sulfate ABC transporter substrate-binding protein [K23163]
  cysT (H4W19_18255): sulfate ABC transporter permease subunit CysT [K02046]
  cysW (H4W19_18260): sulfate ABC transporter permease subunit CysW [K02047]
  H4W19_18265: sulfate/molybdate ABC transporter ATP-binding protein [K02045; EC 7.3.2.3]

This pathway is Sulfur metabolism - Pseudoxanthomonas mexicana.
KEGG pathway pmex00920
Class: Metabolism > Energy metabolism

Sulfur is an essential element for life and the metabolism of organic sulfur compounds plays an important role in the global sulfur cycle. Sulfur occurs in various oxidation states ranging from +6 in sulfate to -2 in sulfide (H2S). Sulfate reduction can occur in both an energy consuming assimilatory pathway and an energy producing dissimilatory pathway. The assimilatory pathway, which is found in a wide range of organisms, produces reduced sulfur compounds for the biosynthesis of S-containing amino acids and does not lead to direct excretion of sulfide. In the dissimilatory pathway, which is restricted to obligatory anaerobic bacterial and archaeal lineages, sulfate (or sulfur) is the terminal electron acceptor of the respiratory chain producing large quantities of inorganic sulfide. Both pathways start from the activation of sulfate by reaction with ATP to form adenylyl sulfate (APS). In the assimilatory pathway APS is converted to 3'-phosphoadenylyl sulfate (PAPS) and then reduced to sulfite, and sulfite is further reduced to sulfide by the assimilatory sulfite reductase. In the dissimilatory pathway APS is directly reduced to sulfite, and sulfite is further reduced to sulfide by the dissimilatory sulfite reductase. The capacity for oxidation of sulfur is quite widespread among bacteria and archaea, comprising phototrophs and chemolithoautotrophs. The SOX (sulfur-oxidation) system is a well-known sulfur oxidation pathway and is found in both photosynthetic and non-photosynthetic sulfur-oxidizing bacteria. Green sulfur bacteria and purple sulfur bacteria carry out anoxygenic photosynthesis with reduced sulfur compounds such as sulfide and elemental sulfur, as well as thiosulfate (in some species with the SOX system), as the electron donor for photoautotrophic growth. In some chemolithoautotrophic sulfur oxidizers (such as Thiobacillus denitrificans), it has been suggested that dissimilatory sulfur reduction enzymes operate in the reverse direction, forming a sulfur oxidation pathway from sulfite to APS and then to sulfate.

## Modules complete in this genome
  Assimilatory sulfate reduction, sulfate => H2S (M00176)
